A KEGG organism pathway
Organism: Riemerella anatipestifer ATCC 11845 = DSM 15868 (Prokaryotes > Bacteria > Bacteroidota > Riemerella)
Genes are placed on KEGG's reference pathway by orthology. The organism may not use every step.

Reaction sequence 1 (genes listed for only part of it)
(1) Acetyl-CoA + Oxaloacetate <=> Citrate. Citrate + CoA <=> Acetyl-CoA + H2O + Oxaloacetate (R00351, EC 2.3.3.1). Catalysed by citrate synthase: RA0C_1125.
(2) Citrate <=> cis-Aconitate. Citrate <=> cis-Aconitate + H2O (R01325, EC 4.2.1.3). Catalysed by aconitate hydratase A / 2-methylisocitrate dehydratase: RA0C_2093.
(3) cis-Aconitate <=> Isocitrate. Isocitrate <=> cis-Aconitate + H2O (R01900, EC 4.2.1.3). Catalysed by aconitate hydratase A / 2-methylisocitrate dehydratase: RA0C_2093.
(4) Isocitrate => Glyoxylate. Reaction R00479. No gene is listed for this step.
(5) Acetyl-CoA + Glyoxylate => (S)-Malate. Reaction R00472 or R00473 then R10612. No gene is listed for this step.
(6) (S)-Malate <=> Oxaloacetate. (S)-Malate + NAD+ <=> Oxaloacetate + NADH + H+ (R00342, EC 1.1.1.37). Catalysed by malate dehydrogenase: RA0C_0863.

Further reactions
- Acetyl-CoA => Acetoacetyl-CoA. 2 Acetyl-CoA <=> CoA + Acetoacetyl-CoA (R00238, EC 2.3.1.9). Catalysed by acetyl-CoA C-acetyltransferase: RA0C_0930.
- Hydrogen peroxide => Oxygen. 2 Hydrogen peroxide <=> Oxygen + 2 H2O (R00009, EC 1.11.1.6). Catalysed by catalase: RA0C_0243, RA0C_1704.
- Glycine => L-Serine. 5,10-Methylenetetrahydrofolate + Glycine + H2O <=> Tetrahydrofolate + L-Serine (R00945, EC 2.1.2.1). Catalysed by glycine hydroxymethyltransferase: RA0C_1000.
- Glycine => Ammonia. Glycine + Tetrahydrofolate + NAD+ <=> 5,10-Methylenetetrahydrofolate + Ammonia + CO2 + NADH + H+ (R01221, EC 1.4.1.27). Catalysed by glycine cleavage system P protein (glycine dehydrogenase): RA0C_0942; dihydrolipoyl dehydrogenase: RA0C_0698, RA0C_0901; glycine cleavage system T protein (aminomethyltransferase): RA0C_0369; glycine cleavage system H protein: RA0C_1816.
- L-Glutamate => L-Glutamine. ATP + L-Glutamate + Ammonia <=> ADP + Orthophosphate + L-Glutamine (R00253, EC 6.3.1.2). Catalysed by glutamine synthetase: RA0C_1546.
- Acetate => Acetyl-CoA. ATP + Acetate + CoA <=> AMP + Diphosphate + Acetyl-CoA (R00235, EC 6.2.1.1). Catalysed by acetyl-CoA synthetase: RA0C_0519.

The pathway described above: Glyoxylate and dicarboxylate metabolism - Riemerella anatipestifer ATCC 11845 = DSM 15868
KEGG pathway rai00630
Class: Metabolism > Carbohydrate metabolism

Modules complete in this genome
- Glycine cleavage system (M00621)
